L-threonine degradation via oxydo-reductase pathway in Kribbella pittospori

Class: Amino-acid degradation. Proteins placed by automatic annotation (unreviewed entries).

Sub-pathway: glycine from L-threonine
Step 1 of 2: L-threonine 3-dehydrogenase (EC 1.1.1.103). Genes: tdh (E0H73_35070, A0A4R0KCG3)
  L-threonine + NAD(+) = (2S)-2-amino-3-oxobutanoate + NADH + H(+) [RHEA:13161]
Step 2 of 2: glycine C-acetyltransferase (EC 2.3.1.29). Genes: kbl (E0H73_35065, A0A4R0K8E3)
  glycine + acetyl-CoA = (2S)-2-amino-3-oxobutanoate + CoA [RHEA:20736]
